Sphingolipid metabolism - Caenorhabditis briggsae (nematode)
KEGG pathway cbr00600
Organism: Caenorhabditis briggsae (nematode) (Eukaryotes > Animals > other Ecdysozoa > Nematodes)
Derived from the reference map by orthology, which does not show that the pathway is active here.
Class: Metabolism > Lipid metabolism

[Sphingosine biosynthesis (module M00099, complete in this genome)]
(1) Palmitoyl-CoA => 3-Dehydrosphinganine. Palmitoyl-CoA + L-Serine <=> 3-Dehydrosphinganine + CoA + CO2 (R01281, EC 2.3.1.50). Catalysed by serine palmitoyltransferase: Cbr-sptl-1 (CBG_06999), Cbr-sptl-2 (CBG_11388), Cbr-sptl-3 (CBG_11447).
(2) 3-Dehydrosphinganine => Sphinganine. Sphinganine + NADP+ <=> 3-Dehydrosphinganine + NADPH + H+ (R02978, EC 1.1.1.102). Catalysed by 3-dehydrosphinganine reductase: CBG_08294.
(3) Sphinganine => Dihydroceramide. Acyl-CoA + Sphinganine <=> CoA + Dihydroceramide (R06517, EC 2.3.1.291, 2.3.1.299). Catalysed by sphingoid base N-stearoyltransferase: Cbr-lagr-1 (CBG_13635); sphingoid base N-palmitoyltransferase: Cbr-hyl-2 (CBG_14524), Cbr-hyl-1 (CBG_15635).
(4) Dihydroceramide => N-Acylsphingosine. Dihydroceramide + 2 Ferrocytochrome b5 + Oxygen + 2 H+ <=> N-Acylsphingosine + 2 Ferricytochrome b5 + 2 H2O (R06519, EC 1.14.19.17). Catalysed by sphingolipid 4-desaturase/C4-monooxygenase: CBG_05940, Cbr-ttm-5 (CBG_08757).
(5) N-Acylsphingosine => Sphingosine. N-Acylsphingosine + H2O <=> Fatty acid + Sphingosine (R01494, EC 3.5.1.23). Catalysed by alkaline ceramidase: CBG_18997; acid ceramidase: CBG_00863, Cbr-asah-1 (CBG_15381), CBG_15382.

[Sphingosine degradation (module M00100, complete in this genome)]
(1) Sphingosine => Sphingosine 1-phosphate. Sphingosine + ATP <=> Sphingosine 1-phosphate + ADP (R01926, EC 2.7.1.91). Catalysed by sphingosine kinase: Cbr-sphk-1 (CBG_11121).
(2) Sphingosine 1-phosphate => Ethanolamine phosphate. Sphingosine 1-phosphate <=> Ethanolamine phosphate + Hexadecenal (R06516, EC 4.1.2.27). Catalysed by sphinganine-1-phosphate aldolase: Cbr-spl-1 (CBG_10544), Cbr-tag-38 (CBG_19207).

[Further reactions]
  N-Acylsphingosine => Glucosylceramide. UDP-glucose + N-Acylsphingosine <=> UDP + Glucosylceramide (R01497, EC 2.4.1.80). Catalysed by ceramide glucosyltransferase: Cbr-cgt-3 (CBG_02537), CBG_08882.
  Dihydroceramide => Sphinganine. Dihydroceramide + H2O <=> Fatty acid + Sphinganine (R06518, EC 3.5.1.23). Catalysed by acid ceramidase: CBG_00863, Cbr-asah-1, CBG_15382.
  Sphinganine => Sphinganine 1-phosphate. ATP + Sphinganine <=> ADP + Sphinganine 1-phosphate (R02976, EC 2.7.1.91). Catalysed by sphingosine kinase: Cbr-sphk-1.
  Sphinganine 1-phosphate => Ethanolamine phosphate. Sphinganine 1-phosphate <=> Ethanolamine phosphate + Hexadecanal (R02464, EC 4.1.2.27). Catalysed by sphinganine-1-phosphate aldolase: Cbr-spl-1, Cbr-tag-38.
  Sphinganine 1-phosphate => Sphinganine. Sphinganine 1-phosphate + H2O <=> Sphinganine + Orthophosphate (R06520, EC 3.1.3.4). Catalysed by phospholipid phosphatase: CBG_02670, CBG_04521, CBG_04527, CBG_18435.
  Phytoceramide => Phytosphingosine. Phytoceramide + H2O <=> Fatty acid + Phytosphingosine (R06528, EC 3.5.1.23). Catalysed by acid ceramidase: CBG_00863, Cbr-asah-1, CBG_15382.
  N-Acylsphingosine => Ceramide 1-phosphate. ATP + N-Acylsphingosine <=> ADP + Ceramide 1-phosphate (R01495, EC 2.7.1.138). Catalysed by ceramide kinase: CBG_12724.
  Ceramide 1-phosphate => N-Acylsphingosine. Ceramide 1-phosphate + H2O <=> N-Acylsphingosine + Orthophosphate (R06522, EC 3.1.3.4). Catalysed by phospholipid phosphatase: CBG_02670, CBG_04521, CBG_04527, CBG_18435.
  Sphingomyelin => N-Acylsphingosine. Sphingomyelin + H2O <=> N-Acylsphingosine + Choline phosphate (R02541, EC 3.1.4.12). Catalysed by sphingomyelin phosphodiesterase: Cbr-asm-3 (CBG_01606), Cbr-asm-1 (CBG_11183), Cbr-asm-2 (CBG_17365); sphingomyelin phosphodiesterase 2: CBG_23668; sphingomyelin phosphodiesterase 4: CBG_12510.
  N-Acylsphingosine <=> Sphingomyelin. N-Acylsphingosine + Phosphatidylcholine <=> Sphingomyelin + 1,2-Diacyl-sn-glycerol (R08969, EC 2.7.8.27). Catalysed by sphingomyelin synthase / ceramide phosphoethanolamine synthase / phosphatidylethanolamine phospholipase C: Cbr-sms-1 (CBG_06147), Cbr-sms-2 (CBG_08086), Cbr-sms-3 (CBG_11695).
  N-Acylsphingosine => Ceramide phosphoethanolamine. Phosphatidylethanolamine + N-Acylsphingosine <=> Ceramide phosphoethanolamine + 1,2-Diacyl-sn-glycerol (R13541, EC 2.7.8.48). Catalysed by sphingomyelin synthase / ceramide phosphoethanolamine synthase / phosphatidylethanolamine phospholipase C: Cbr-sms-1, Cbr-sms-2, Cbr-sms-3; ceramide phosphoethanolamine synthase / phosphatidylethanolamine phospholipase C: CBG_14086.
  Sphingosine => N-Acylsphingosine. Acyl-CoA + Sphingosine <=> CoA + N-Acylsphingosine (R01496, EC 2.3.1.291, 2.3.1.299). Catalysed by sphingoid base N-stearoyltransferase: Cbr-lagr-1; sphingoid base N-palmitoyltransferase: Cbr-hyl-2, Cbr-hyl-1.
  Glucosylceramide => N-Acylsphingosine. Glucosylceramide + H2O <=> D-Glucose + N-Acylsphingosine (R01498, EC 3.2.1.45). Catalysed by glucosylceramidase: CBG_00434, CBG_17050, CBG_17056, CBG_19964; non-lysosomal glucosylceramidase: CBG_08749, CBG_10433.
  Lactosylceramide => Glucosylceramide. Lactosylceramide + H2O <=> Glucosylceramide + D-Galactose (R03355, EC 3.2.1.23). Catalysed by beta-galactosidase: CBG_23139.
  Gangliotriaosylceramide-II3 sulfate => Lactosylceramide sulfate. Gangliotriaosylceramide-II3 sulfate + H2O <=> Lactosylceramide sulfate + N-Acetyl-D-galactosamine (R12963, EC 3.2.1.52). Catalysed by hexosaminidase: Cbr-hex-1 (CBG_14058).
  Sphingosine 1-phosphate => Sphingosine. Sphingosine 1-phosphate + H2O <=> Sphingosine + Orthophosphate (R06521, EC 3.1.3.4). Catalysed by phospholipid phosphatase: CBG_02670, CBG_04521, CBG_04527, CBG_18435.
  Globoside => alpha-D-Galactosyl-(1->4)-beta-D-galactosyl-(1->4)-beta-D-glucosyl-(1<->1)-ceramide. alpha-D-Galactosyl-(1->4)-beta-D-galactosyl-(1->4)-beta-D-glucosyl-(1<->1)-ceramide + N-Acetyl-D-galactosamine <=> Globoside + H2O (R04184, EC 3.2.1.52). Catalysed by hexosaminidase: Cbr-hex-1.
  D-Galactosyl-N-acetyl-D-galactosaminyl-(N-acetylneuraminyl)-D-galactosyl-D-glucosylceramide => N-Acetyl-D-galactosaminyl-(N-acetylneuraminyl)-D-galactosyl-D-glucosylceramide. D-Galactosyl-N-acetyl-D-galactosaminyl-(N-acetylneuraminyl)-D-galactosyl-D-glucosylceramide + H2O <=> N-Acetyl-D-galactosaminyl-(N-acetylneuraminyl)-D-galactosyl-D-glucosylceramide + D-Galactose (R04633, EC 3.2.1.23). Catalysed by beta-galactosidase: CBG_23139.
  N-Acetyl-D-galactosaminyl-(N-acetylneuraminyl)-D-galactosyl-D-glucosylceramide => GM3. N-Acetyl-D-galactosaminyl-(N-acetylneuraminyl)-D-galactosyl-D-glucosylceramide + H2O <=> GM3 + N-Acetyl-D-galactosamine (R04586, EC 3.2.1.52). Catalysed by hexosaminidase: Cbr-hex-1.
  GA1 => GA2. GA1 + H2O <=> GA2 + D-Galactose (R05112, EC 3.2.1.23). Catalysed by beta-galactosidase: CBG_23139.
  GA2 => Lactosylceramide. GA2 + H2O <=> Lactosylceramide + N-Acetyl-D-galactosamine (R03492, EC 3.2.1.52). Catalysed by hexosaminidase: Cbr-hex-1.
  D-Glucosylsphingosine => Sphingosine. D-Glucosylsphingosine + H2O <=> D-Glucose + Sphingosine (R13178, EC 3.2.1.45). Catalysed by glucosylceramidase: CBG_00434, CBG_17050, CBG_17056, CBG_19964; non-lysosomal glucosylceramidase: CBG_08749, CBG_10433.

[Other genes on the map]
  Cbr-spp-10 (CBG_18502): Protein CBR-SPP-10 [K12382]

[Modules complete in this genome]
  Sphingosine biosynthesis (M00099)
  Sphingosine degradation (M00100)
  Ceramide biosynthesis (M00094)
